Organism: Phaseolus vulgaris
Source: CommonbeanCyc enzyme list, placed on PMN pathways by enzyme name (computationally predicted pathway/genome database)

Reaction steps:
1. prenyl diphosphate <=> 3-methylbut-3-en-1-yl diphosphate (EC 5.3.3.2)
   enzyme: isopentenyl-diphosphate Delta-isomerase, encoded by Phvul.008G054025, Phvul.006G018900
2. prenyl diphosphate + 3-methylbut-3-en-1-yl diphosphate => geranyl diphosphate + diphosphate (EC 2.5.1.1)
   enzyme: geranyl diphosphate synthase, encoded by Phvul.003G239100, Phvul.008G268200, Phvul.003G251500, Phvul.008G268100, Phvul.006G136300
3. geranyl diphosphate + 3-methylbut-3-en-1-yl diphosphate => (2E,6E)-farnesyl diphosphate + diphosphate (EC 2.5.1.10)
   enzyme: farnesyl diphosphate synthase, encoded by Phvul.003G251500, Phvul.006G136300
   follows step 1
4. (2E,6E)-farnesyl diphosphate + 3-methylbut-3-en-1-yl diphosphate => geranylgeranyl diphosphate + diphosphate (EC 2.5.1.29)
   enzyme: geranylgeranyl diphosphate synthase, encoded by Phvul.002G181400, Phvul.003G251500, Phvul.002G026400, Phvul.002G108500, Phvul.001G139700, Phvul.005G064200
5. H+ + pyruvate + D-glyceraldehyde 3-phosphate => 1-deoxy-D-xylulose 5-phosphate + CO2 (EC 2.2.1.7)
   enzyme: 1-deoxy-D-xylulose-5-phosphate synthase, encoded by Phvul.003G148900, Phvul.003G099600, Phvul.003G287900, Phvul.003G287800, Phvul.009G095900, Phvul.006G159900
6. 1-deoxy-D-xylulose 5-phosphate + NADPH + H+ => 2-C-methyl-D-erythritol 4-phosphate + NADP+ (EC 1.1.1.267)
   enzyme: 1-deoxy-D-xylulose 5-phosphate reductoisomerase, encoded by Phvul.003G148900, Phvul.003G200300, Phvul.010G023000
7. H+ + 2-C-methyl-D-erythritol 4-phosphate + CTP => 4-(cytidine 5'-diphospho)-2-C-methyl-D-erythritol + diphosphate (EC 2.7.7.60)
   enzyme: 2-C-methyl-D-erythritol 4-phosphate cytidylyltransferase, encoded by Phvul.003G090900
8. 4-(cytidine 5'-diphospho)-2-C-methyl-D-erythritol + ATP => H+ + 2-phospho-4-(cytidine 5'-diphospho)-2-C-methyl-D-erythritol + ADP (EC 2.7.1.148)
   enzyme: 4-(cytidine 5'-diphospho)-2-C-methyl-D-erythritol kinase, encoded by Phvul.006G019500
9. 2-phospho-4-(cytidine 5'-diphospho)-2-C-methyl-D-erythritol => 2-C-methyl-D-erythritol-2,4-cyclodiphosphate + CMP (EC 4.6.1.12)
   enzyme: 2-C-methyl-D-erythritol 2,4-cyclodiphosphate synthase, encoded by Phvul.002G159900
10. 2-C-methyl-D-erythritol-2,4-cyclodiphosphate + a reduced flavodoxin => (E)-4-hydroxy-3-methylbut-2-en-1-yl diphosphate + an oxidized flavodoxin + H2O + H+ (EC 1.17.7.3)
   no enzyme is linked to this step in the database
11. (E)-4-hydroxy-3-methylbut-2-en-1-yl diphosphate + 2 reduced ferredoxin [iron-sulfur] cluster + 2 H+ => 3-methylbut-3-en-1-yl diphosphate + 2 oxidized ferredoxin [iron-sulfur] cluster + H2O (EC 1.17.7.4)
   enzyme: isopentenyl-diphosphate:NAD(P)+ oxidoreductase, encoded by Phvul.011G047900
12. (E)-4-hydroxy-3-methylbut-2-en-1-yl diphosphate + 2 reduced ferredoxin [iron-sulfur] cluster + 2 H+ => prenyl diphosphate + 2 oxidized ferredoxin [iron-sulfur] cluster + H2O (EC 1.17.7.4)
   enzyme: dimethylallyl-diphosphate:NAD(P)+ oxidoreductase, encoded by Phvul.011G047900
   follows step 10

Genes (24): Phvul.008G054025, Phvul.006G018900, Phvul.003G239100, Phvul.008G268200, Phvul.003G251500, Phvul.008G268100, Phvul.006G136300, Phvul.002G181400, Phvul.002G026400, Phvul.002G108500, Phvul.001G139700, Phvul.005G064200, Phvul.003G148900, Phvul.003G099600, Phvul.003G287900, Phvul.003G287800, Phvul.009G095900, Phvul.006G159900, Phvul.003G200300, Phvul.010G023000, Phvul.003G090900, Phvul.006G019500, Phvul.002G159900, Phvul.011G047900

Pathway name: superpathway of geranylgeranyl diphosphate biosynthesis II (via MEP)

Identifier: PWY-5121
Synonyms: GGPP biosynthesis II (plastidic)
Pathway class: Diterpenoid Biosynthesis; Geranylgeranyl Diphosphate Biosynthesis
Sub-pathways: geranylgeranyl diphosphate biosynthesis; trans, trans-farnesyl diphosphate biosynthesis; methylerythritol phosphate pathway I
Evidence in the reference record: computational

Summary (from the reference record of this pathway):
Geranylgeranyl diphosphate (also known as geranylgeranyl pyrophosphate, or GGPP) is a crucial compound involved in the biosynthesis of a number of classes of metabolites and geranylgeranyl diphosphate is also used in posttranslational modifications of proteins (geranylgeranylation) which is important for membrane adhesion as well as the function of some proteins [PMID 11500541, 16183844]. In Arabidopsis, GGPP can be made in the cytosol, via mevalonate (shown in superpathway of geranylgeranyldiphosphate biosynthesis I (via mevalonate)) or in the plastid, via MEP, (depicted in this pathway). The GGPP made in these different locations has different fates. In plants, cytosolic GGPP is mainly used in the geranylgeranylation of proteins [PMID 12427975]. The GGPP synthesized in the plastids is an intermediate in the biosynthesis of essentail compounds such as chlorophylls, carotenoids, tocopherols, plastoquinones, and gibberellins [PMID 12427975], as well as a variety of secondary metabolites. GGPP may be synthesized from (2E,6E)-farnesyl diphosphate either by dedicated enzymes, such as the farnesyltranstransferase of Saccharomyces cerevisiae S288C, or by the action of polyprenyl transferases such as the solanesyl diphosphate synthase from Rhodobacter capsulatus or octaprenyl diphosphate synthase from Escherichia coli K12. It should be noted that the building blocks for (2E,6E)-farnesyl diphosphate are synthesized in different organisms by different pathways. While most eukaryotes and some bacteria use the mevalonate pathway I, most bacteria, as well as green algae utilize the methylerythritol phosphate pathway I (as described in the two superpathways superpathway of geranylgeranyldiphosphate biosynthesis I (via mevalonate) and superpathway of geranylgeranyl diphosphate biosynthesis II (via MEP)).
